A KEGG organism pathway
Organism: Bipolaris zeicola (Eukaryotes > Fungi > Ascomycetes > Dothideomycetes)
Projected from a reference pathway through KEGG orthologs, so not all of it need apply to this organism.

Reactions:
* 1D-myo-Inositol 3-phosphate => myo-Inositol. 1D-myo-Inositol 3-phosphate + H2O <=> myo-Inositol + Orthophosphate (R01187, EC 3.1.3.25). Catalysed by myo-inositol-1(or 4)-monophosphatase: COCCADRAFT_33572, COCCADRAFT_83485, COCCADRAFT_85796.
* myo-Inositol + CDP-diacylglycerol => 1-Phosphatidyl-D-myo-inositol. CDP-diacylglycerol + myo-Inositol <=> CMP + 1-Phosphatidyl-D-myo-inositol (R01802, EC 2.7.8.11). Catalysed by CDP-diacylglycerol--inositol 3-phosphatidyltransferase: COCCADRAFT_214.
* 1-Phosphatidyl-D-myo-inositol => 1,2-Diacyl-sn-glycerol + Inositol 1-phosphate. 1-Phosphatidyl-D-myo-inositol + H2O <=> Inositol 1-phosphate + 1,2-Diacyl-sn-glycerol (R03332, EC 3.1.4.11). Catalysed by phosphatidylinositol phospholipase C, delta: COCCADRAFT_5314, COCCADRAFT_9886.
* Inositol 1-phosphate => myo-Inositol. Inositol 1-phosphate + H2O <=> myo-Inositol + Orthophosphate (R01185, EC 3.1.3.25). Catalysed by myo-inositol-1(or 4)-monophosphatase: COCCADRAFT_33572, COCCADRAFT_83485, COCCADRAFT_85796.
* Phosphatidate => CDP-diacylglycerol. CTP + Phosphatidate <=> Diphosphate + CDP-diacylglycerol (R01799, EC 2.7.7.41). Catalysed by phosphatidate cytidylyltransferase: COCCADRAFT_107528.
* 1-Phosphatidyl-D-myo-inositol => 1-Phosphatidyl-1D-myo-inositol 4-phosphate. ATP + 1-Phosphatidyl-D-myo-inositol <=> ADP + 1-Phosphatidyl-1D-myo-inositol 4-phosphate (R03361, EC 2.7.1.67). Catalysed by phosphatidylinositol 4-kinase A: COCCADRAFT_5510; phosphatidylinositol 4-kinase type 2: COCCADRAFT_28841; phosphatidylinositol 4-kinase B: COCCADRAFT_83080.
* 1-Phosphatidyl-1D-myo-inositol 4-phosphate => 1-Phosphatidyl-D-myo-inositol 4,5-bisphosphate. ATP + 1-Phosphatidyl-1D-myo-inositol 4-phosphate <=> ADP + 1-Phosphatidyl-D-myo-inositol 4,5-bisphosphate (R03469, EC 2.7.1.68). Catalysed by 1-phosphatidylinositol-4-phosphate 5-kinase: COCCADRAFT_3444.
* 1-Phosphatidyl-D-myo-inositol 4,5-bisphosphate => D-myo-Inositol 1,4,5-trisphosphate + 1,2-Diacyl-sn-glycerol. 1-Phosphatidyl-D-myo-inositol 4,5-bisphosphate + H2O <=> D-myo-Inositol 1,4,5-trisphosphate + 1,2-Diacyl-sn-glycerol (R03435, EC 3.1.4.11). Catalysed by phosphatidylinositol phospholipase C, delta: COCCADRAFT_5314, COCCADRAFT_9886.
* myo-Inositol 4-phosphate => myo-Inositol. myo-Inositol 4-phosphate + H2O <=> myo-Inositol + Orthophosphate (R01186, EC 3.1.3.25). Catalysed by myo-inositol-1(or 4)-monophosphatase: COCCADRAFT_33572, COCCADRAFT_83485, COCCADRAFT_85796.
* 1D-myo-Inositol 1,3,4,6-tetrakisphosphate => 1D-myo-Inositol 1,3,4,5,6-pentakisphosphate. ATP + 1D-myo-Inositol 1,3,4,6-tetrakisphosphate <=> ADP + 1D-myo-Inositol 1,3,4,5,6-pentakisphosphate (R03478, EC 2.7.1.140). Catalysed by inositol-polyphosphate multikinase: COCCADRAFT_5957.
* 1D-myo-Inositol 1,3,4,5,6-pentakisphosphate => Phytic acid. Phytic acid + ADP <=> 1D-myo-Inositol 1,3,4,5,6-pentakisphosphate + ATP (R05202, EC 2.7.1.158). Catalysed by inositol-pentakisphosphate 2-kinase: COCCADRAFT_88429.
* Phytic acid => 1-Diphosinositol pentakisphosphate. ATP + Phytic acid <=> ADP + 1-Diphosinositol pentakisphosphate (R05799, EC 2.7.4.24). Catalysed by inositol-hexakisphosphate/diphosphoinositol-pentakisphosphate 1-kinase: COCCADRAFT_86656.
* 1-Diphosinositol pentakisphosphate => 1D-myo-Inositol 1,5-bis(diphosphate) 2,3,4,6-tetrakisphosphate. ATP + 1-Diphosinositol pentakisphosphate <=> ADP + 1D-myo-Inositol 1,5-bis(diphosphate) 2,3,4,6-tetrakisphosphate (R10548, EC 2.7.4.21). Catalysed by inositol-hexakisphosphate 5-kinase: COCCADRAFT_36786.
* Phytic acid => 5-PP-InsP5. ATP + Phytic acid <=> ADP + 5-PP-InsP5 (R09087, EC 2.7.4.21). Catalysed by inositol-hexakisphosphate 5-kinase: COCCADRAFT_36786.
* 5-PP-InsP5 => 1D-myo-Inositol 1,5-bis(diphosphate) 2,3,4,6-tetrakisphosphate. ATP + 5-PP-InsP5 <=> ADP + 1D-myo-Inositol 1,5-bis(diphosphate) 2,3,4,6-tetrakisphosphate (R08964, EC 2.7.4.24). Catalysed by inositol-hexakisphosphate/diphosphoinositol-pentakisphosphate 1-kinase: COCCADRAFT_86656.
* 1D-myo-Inositol 1,3,4,5-tetrakisphosphate => 1D-myo-Inositol 1,3,4,5,6-pentakisphosphate. ATP + 1D-myo-Inositol 1,3,4,5-tetrakisphosphate <=> ADP + 1D-myo-Inositol 1,3,4,5,6-pentakisphosphate (R10953, EC 2.7.1.151). Catalysed by inositol-polyphosphate multikinase: COCCADRAFT_5957.
* D-myo-Inositol 1,4,5-trisphosphate => 1D-myo-Inositol 1,4,5,6-tetrakisphosphate. ATP + D-myo-Inositol 1,4,5-trisphosphate <=> ADP + 1D-myo-Inositol 1,4,5,6-tetrakisphosphate (R05800, EC 2.7.1.151). Catalysed by inositol-polyphosphate multikinase: COCCADRAFT_5957.
* 1D-myo-Inositol 1,4,5,6-tetrakisphosphate => 1D-myo-Inositol 1,3,4,5,6-pentakisphosphate. ATP + 1D-myo-Inositol 1,4,5,6-tetrakisphosphate <=> ADP + 1D-myo-Inositol 1,3,4,5,6-pentakisphosphate (R05801, EC 2.7.1.151). Catalysed by inositol-polyphosphate multikinase: COCCADRAFT_5957.
* 1-Phosphatidyl-D-myo-inositol 4,5-bisphosphate => 1-Phosphatidyl-1D-myo-inositol 4-phosphate. 1-Phosphatidyl-D-myo-inositol 4,5-bisphosphate + H2O <=> 1-Phosphatidyl-1D-myo-inositol 4-phosphate + Orthophosphate (R04404, EC 3.1.3.36). Catalysed by inositol polyphosphate 5-phosphatase INPP5B/F: COCCADRAFT_95855; synaptojanin: COCCADRAFT_7737.
* 1-Phosphatidyl-D-myo-inositol => 1-Phosphatidyl-1D-myo-inositol 3-phosphate. ATP + 1-Phosphatidyl-D-myo-inositol <=> ADP + 1-Phosphatidyl-1D-myo-inositol 3-phosphate (R03362, EC 2.7.1.137). Catalysed by phosphatidylinositol 3-kinase: COCCADRAFT_7314.
* 1-Phosphatidyl-1D-myo-inositol 3-phosphate => 1-Phosphatidyl-1D-myo-inositol 3,5-bisphosphate. ATP + 1-Phosphatidyl-1D-myo-inositol 3-phosphate <=> ADP + 1-Phosphatidyl-1D-myo-inositol 3,5-bisphosphate (R05802, EC 2.7.1.150). Catalysed by 1-phosphatidylinositol-3-phosphate 5-kinase: COCCADRAFT_3720.
* 1-Phosphatidyl-1D-myo-inositol 3,5-bisphosphate => 1-Phosphatidyl-1D-myo-inositol 5-phosphate. 1-Phosphatidyl-1D-myo-inositol 3,5-bisphosphate + H2O <=> 1-Phosphatidyl-1D-myo-inositol 5-phosphate + Orthophosphate (R10928, EC 3.1.3.95). Catalysed by myotubularin-related protein 6/7/8: COCCADRAFT_37906.
* Phosphatidylinositol-3,4,5-trisphosphate => 1-Phosphatidyl-1D-myo-inositol 3,4-bisphosphate. Phosphatidylinositol-3,4,5-trisphosphate + H2O <=> 1-Phosphatidyl-1D-myo-inositol 3,4-bisphosphate + Orthophosphate (R09827, EC 3.1.3.36). Catalysed by inositol polyphosphate 5-phosphatase INPP5B/F: COCCADRAFT_95855; synaptojanin: COCCADRAFT_7737.
* 1-Phosphatidyl-1D-myo-inositol 4-phosphate => 1,2-Diacyl-sn-glycerol + 1D-myo-Inositol 1,4-bisphosphate. 1-Phosphatidyl-1D-myo-inositol 4-phosphate + H2O <=> 1D-myo-Inositol 1,4-bisphosphate + 1,2-Diacyl-sn-glycerol (R10952, EC 3.1.4.11). Catalysed by phosphatidylinositol phospholipase C, delta: COCCADRAFT_5314, COCCADRAFT_9886.
* 1-Phosphatidyl-1D-myo-inositol 4-phosphate => 1-Phosphatidyl-D-myo-inositol. 1-Phosphatidyl-1D-myo-inositol 4-phosphate + H2O <=> 1-Phosphatidyl-D-myo-inositol + Orthophosphate (R11680, EC 3.1.3.-). Catalysed by phosphatidylinositol 4-phosphatase: COCCADRAFT_9215.
* 1-Phosphatidyl-D-myo-inositol => 1-Phosphatidyl-1D-myo-inositol 5-phosphate. ATP + 1-Phosphatidyl-D-myo-inositol <=> ADP + 1-Phosphatidyl-1D-myo-inositol 5-phosphate (R10951, EC 2.7.1.150). Catalysed by 1-phosphatidylinositol-3-phosphate 5-kinase: COCCADRAFT_3720.

Other genes on the map:
* COCCADRAFT_32528: hypothetical protein [K02183]

Name of this pathway: Phosphatidylinositol signaling system - Bipolaris zeicola
KEGG pathway bze04070
Class: Environmental Information Processing > Signal transduction
